Pathway: Cobalamin transport and metabolism - Saccharolobus caldissimus
KEGG pathway scas04980
Organism: Saccharolobus caldissimus (Prokaryotes > Archaea > Thermoproteota > Saccharolobus)
Projected from a reference pathway through KEGG orthologs, so not all of it need apply to this organism.
Only part of this genome's gene assignments is listed here.
Class: Organismal Systems > Digestive system

Interactions and regulation (reference wiring, genes placed by orthology)
- SACC_02870 [MMAB]/SACC_03880 [MMAB] activates Cob(II)alamin by binding.
- Cobamide coenzyme binds SACC_20140 [MMAA].

Genes
- SACC_02870: ATP:cob(I)alamin adenosyltransferase [K00798; EC 2.5.1.17]
- SACC_03880: ATP:cob(I)alamin adenosyltransferase [K00798; EC 2.5.1.17]
- SACC_20140: GTPase [K07588; EC 3.6.5.-]
